# Phenylketonuria (SMP0125602)

Organism: Homo sapiens
Category: Metabolite Pathway / Disease

## Summary
Phenylketonuria, also called Folling disease, is a rare inborn error of metabolism (IEM) and autosomal recessive disorder that affects the proper processing of phenylalanine caused by a defective phenylalanine hydroxylase. Phenylalanine hydroxylase breaks down phenylalanine from the diet. This disorder is characterized by a large accumulation of phenylalanine in the blood and other tissues. It is also characterized by an accumulation of Phenylpyruvic acid, Mandelic acid, Phenylacetic acid, Phenylacetylglutamine, and Glycine in the blood and urine. Symptoms of the disorder include behavioural problems, psychiatric disorders and seizures. Treatment eating a diet limiting the intake of phenylalanine is very effective. It is estimated that phenylketonuria affects 1 in 15,000 individuals in the United States.

## Reactions among these elements
1. Phenylacetic acid + Adenosine triphosphate + Coenzyme A => Phenylacetyl-CoA + Pyrophosphate + Adenosine monophosphate; catalysed by Acyl-coenzyme A synthetase ACSM1, mitochondrial (ACSM1)
2. Phenylacetyl-CoA + L-Glutamine => Phenylacetylglutamine + Coenzyme A; catalysed by Glycine N-acyltransferase (GLYAT)
3. L-Phenylalanine + L-erythro-tetrahydrobiopterin + Oxygen => L-Tyrosine + 4a-Hydroxytetrahydrobiopterin; catalysed by Phenylalanine-4-hydroxylase (PAH)
4. L-Tyrosine + Oxoglutaric acid <=> 4-Hydroxyphenylpyruvic acid + L-Glutamic acid; catalysed by Tyrosine aminotransferase (TAT), tyrosine aminotransferase, Aspartate aminotransferase, cytoplasmic
5. 4-Hydroxyphenylpyruvic acid + Oxygen => Homogentisic acid + Carbon dioxide; catalysed by 4-hydroxyphenylpyruvate dioxygenase (HPD)
6. Homogentisic acid + Oxygen => Maleylacetoacetic acid; catalysed by Homogentisate 1,2-dioxygenase (HGD)
7. Maleylacetoacetic acid => 4-Fumarylacetoacetic acid; catalysed by Maleylacetoacetate isomerase (GSTZ1)
8. 4-Fumarylacetoacetic acid + Water => Acetoacetic acid + Fumaric acid; catalysed by Fumarylacetoacetase (FAH)
9. L-Tyrosine + Water + Oxygen => 4-Hydroxyphenylpyruvic acid + Ammonia + Hydrogen peroxide; catalysed by L-amino-acid oxidase (IL4I1)
10. L-Phenylalanine => Phenylethylamine + Carbon dioxide; catalysed by Aromatic-L-amino-acid decarboxylase
11. L-Phenylalanine + Oxoglutaric acid <=> Phenylpyruvic acid + L-Glutamic acid; catalysed by Aspartate aminotransferase, cytoplasmic (GOT1), Tyrosine aminotransferase (TAT)
12. L-Phenylalanine + Water + Oxygen => Phenylpyruvic acid + Ammonia + Hydrogen peroxide; catalysed by L-amino-acid oxidase (IL4I1)

## Proteins
Y+L amino acid transporter 2 (SLC7A6, Q92536); 4F2 cell-surface antigen heavy chain (SLC3A2, P08195); Y+L amino acid transporter 1 (SLC7A7, Q9UM01); Solute carrier family 22 member 5 (SLC22A5, O76082); Sodium- and chloride-dependent creatine transporter 1 (SLC6A8, P48029); L-amino-acid oxidase (IL4I1, Q96RQ9); Tyrosine aminotransferase (TAT, P17735); Phenylalanine-4-hydroxylase (PAH, P00439); Aspartate aminotransferase, cytoplasmic (GOT1, P17174); 4-hydroxyphenylpyruvate dioxygenase (HPD, P32754); Homogentisate 1,2-dioxygenase (HGD, Q93099); Maleylacetoacetate isomerase (GSTZ1, O43708); Fumarylacetoacetase (FAH, P16930); Aromatic-L-amino-acid decarboxylase (DDC, P20711); Amine oxidase [flavin-containing] A (MAOA, P21397); Aldehyde dehydrogenase, dimeric NADP-preferring (ALDH3A1, P30838); Acyl-coenzyme A synthetase ACSM1, mitochondrial (ACSM1, Q08AH1); Glycine N-acyltransferase (GLYAT, Q6IB77); Cytochrome P450 3A4 (CYP3A4, P08684); Decarboxylase 

## Genes in the diagram
SLC6A19

## Compounds and other labels in the diagram
4-Fumarylacetoacetic acid; 4-Hydroxyphenylpyruvic acid; 4a-Hydroxytetrahydrobiopterin; Acetoacetic acid; Adenosine monophosphate; Adenosine triphosphate; Ammonia; Ammonium; Calcium; Carbon dioxide; Citric acid; Coenzyme A; FAD; Fumaric acid; Glycine; Homogentisic acid; Hydrogen Ion; Hydrogen peroxide; L-erythro-tetrahydrobiopterin; L-Glutamic acid; L-Glutamine; L-Phenylalanine; L-Tyrosine; Liver; Magnesium; Maleylacetoacetic acid; Mandelic acid; NADP; NADPH; Oxoglutaric acid; Oxygen; Phenylacetaldehyde; Phenylacetic acid; Phenylacetyl-CoA; Phenylacetylglutamine; Phenylethylamine; Phenylpyruvic acid; Pyridoxal 5'-phosphate; Pyrophosphate; Water

## References
PMID 8828601, PMID 8828602, PMID 10870846, PMID 1671852, PMID 29114196, PMID 36300620, PMID 37446577, PMID 5412612, PMID 31608347, PMID 38650227, PMID 11986979, PMID 1974457, PMID 14702039